Protein biosynthesis > ribosome biogenesis > rRNA biosynthesis > post-transcriptional rRNA modification
Solanum lycopersicum, MapMan bin assignment (PLAZA 5.0)

Identifier: 17.1.1.2
Parent bin: Protein biosynthesis > ribosome biogenesis > rRNA biosynthesis
Child terms with annotated genes: Protein biosynthesis > ribosome biogenesis > rRNA biosynthesis > post-transcriptional rRNA modification > methylation (10); Protein biosynthesis > ribosome biogenesis > rRNA biosynthesis > post-transcriptional rRNA modification > pseudouridylation (5)

Protein biosynthesis > ribosome biogenesis > rRNA biosynthesis > post-transcriptional rRNA modification > methylation (10):
- LOC101247757 (ribosomal RNA small subunit methyltransferase)
- Solyc09g011420.3
- LOC101263757 (MAR-binding protein)
- LOC101251819 (uncharacterized LOC101251819)
- LOC101255995 (probable nucleolar protein 5-2)
- LOC101258502 (ribosomal RNA small subunit methyltransferase, chloroplastic)
- LOC101260604 (ribosomal RNA small subunit methyltransferase, mitochondrial)
- LOC101261490 (rRNA 2'-O-methyltransferase fibrillarin 2-like)
- LOC101247928 (18S rRNA (guanine-N(7))-methyltransferase RID2)
- LOC101250547 (nucleolar protein 56)

Protein biosynthesis > ribosome biogenesis > rRNA biosynthesis > post-transcriptional rRNA modification > pseudouridylation (5):
LOC101262131 Solyc02g081810.4 LOC101243758 LOC101246000 LOC101254236
